A KEGG organism pathway
Organism: Sphingobium yanoikuyae (Prokaryotes > Bacteria > Alphaproteobacteria > Sphingobium)
Projected from a reference pathway through KEGG orthologs, so not all of it need apply to this organism.

[Reactions]
* O-1-Alk-1-enyl-2-acyl-sn-glycero-3-phosphoethanolamine => 1-(1-Alkenyl)-sn-glycero-3-phosphoethanolamine. O-1-Alk-1-enyl-2-acyl-sn-glycero-3-phosphoethanolamine + H2O <=> 1-(1-Alkenyl)-sn-glycero-3-phosphoethanolamine + Carboxylate (R07379, EC 3.1.1.4). Catalysed by phospholipase A1/A2: A6768_17360.
* 1-Radyl-2-acyl-sn-glycero-3-phosphocholine => 1-Organyl-2-lyso-sn-glycero-3-phosphocholine. 1-Radyl-2-acyl-sn-glycero-3-phosphocholine + H2O <=> 1-Organyl-2-lyso-sn-glycero-3-phosphocholine + Carboxylate (R07387, EC 3.1.1.4). Catalysed by phospholipase A1/A2: A6768_17360.

Name of this pathway: Ether lipid metabolism - Sphingobium yanoikuyae
KEGG pathway sya00565
Class: Metabolism > Lipid metabolism
